secondary metabolism > isoprenoids > non-mevalonate pathway > HDS
Chlamydomonas reinhardtii, MapMan bin assignment (MapMan 3, JGI v5.5)

Identifier: 16.1.1.6
Parent bin: secondary metabolism > isoprenoids > non-mevalonate pathway

Genes assigned to this bin (1):
- CHLRE_12g490350v5 (uncharacterized protein)
